Pathway: Benzoate degradation - Kangiella profundi
KEGG pathway kpd00362
Organism: Kangiella profundi (Prokaryotes > Bacteria > other Gammaproteobacteria > Kangiella)
The steps and any description are KEGG's general ones. This genome's genes are matched to them by orthology.
Class: Metabolism > Xenobiotics biodegradation and metabolism

Reactions:
- Cyclohexane-1-carboxylate => trans-4-Hydroxycyclohexanecarboxylate. Cyclohexane-1-carboxylate + 2 Reduced ferredoxin + Oxygen + 2 H+ <=> trans-4-Hydroxycyclohexanecarboxylate + 2 Oxidized ferredoxin + H2O (R13327, EC 1.14.15.40). Catalysed by ferredoxin, 2Fe-2S: fdx (CW740_07060).
- 2-Hydroxy-2,4-pentadienoate => 4-Hydroxy-2-oxopentanoate. 2-Hydroxy-2,4-pentadienoate + H2O <=> 4-Hydroxy-2-oxopentanoate (R02601, EC 4.2.1.80). Catalysed by 2-keto-4-pentenoate hydratase: CW740_00630.
- 2-Hydroxymuconate semialdehyde => 2-Hydroxymuconate. 2-Hydroxymuconate semialdehyde + NAD+ + H2O <=> 2-Hydroxymuconate + NADH + H+ (R02762, EC 1.2.1.85). Catalysed by aminomuconate-semialdehyde/2-hydroxymuconate-6-semialdehyde dehydrogenase: CW740_01675.
- 3-Oxoadipyl-CoA => Succinyl-CoA + Acetyl-CoA. Succinyl-CoA + Acetyl-CoA <=> CoA + 3-Oxoadipyl-CoA (R00829, EC 2.3.1.16). Catalysed by acetyl-CoA acyltransferase: CW740_00075, CW740_09285.
- 3-Hydroxypimeloyl-CoA => 3-Oxopimeloyl-CoA. 3-Hydroxypimeloyl-CoA + NAD+ <=> 3-Oxopimeloyl-CoA + NADH + H+ (R05305, EC 1.1.1.35). Catalysed by 3-hydroxyacyl-CoA dehydrogenase / enoyl-CoA hydratase / 3-hydroxybutyryl-CoA epimerase: CW740_09280; 3-hydroxyacyl-CoA dehydrogenase / enoyl-CoA hydratase / 3-hydroxybutyryl-CoA epimerase / enoyl-CoA isomerase: CW740_00070.
- 3-Oxopimeloyl-CoA => Glutaryl-CoA. 3-Oxopimeloyl-CoA + CoA <=> Glutaryl-CoA + Acetyl-CoA (R05586, EC 2.3.1.16). Catalysed by acetyl-CoA acyltransferase: CW740_00075, CW740_09285.
- Glutaryl-CoA => Crotonoyl-CoA. Glutaryl-CoA + Electron-transferring flavoprotein <=> Crotonoyl-CoA + Reduced electron-transferring flavoprotein + CO2 (R02488, EC 1.3.8.6). Catalysed by glutaryl-CoA dehydrogenase: CW740_05780.
- Crotonoyl-CoA => (S)-3-Hydroxybutanoyl-CoA. (S)-3-Hydroxybutanoyl-CoA <=> Crotonoyl-CoA + H2O (R03026, EC 4.2.1.17). Catalysed by 3-hydroxyacyl-CoA dehydrogenase / enoyl-CoA hydratase / 3-hydroxybutyryl-CoA epimerase: CW740_09280; 3-hydroxyacyl-CoA dehydrogenase / enoyl-CoA hydratase / 3-hydroxybutyryl-CoA epimerase / enoyl-CoA isomerase: CW740_00070.
- Acetoacetyl-CoA => Acetyl-CoA. 2 Acetyl-CoA <=> CoA + Acetoacetyl-CoA (R00238, EC 2.3.1.16, 2.3.1.9). Catalysed by acetyl-CoA C-acetyltransferase: CW740_05045; acetyl-CoA acyltransferase: CW740_00075, CW740_09285.
